GMP biosynthesis in Paucilactobacillus suebicus DSM 5007 = KCTC 3549

Class: Purine metabolism. Proteins placed by automatic annotation (unreviewed entries).

Sub-pathway: GMP from XMP (L-Gln route)
Step 1 of 1: GMP synthase (glutamine-hydrolyzing) (EC 6.3.5.2). Genes: guaA (FD16_GL001608, A0A0R1VVI8)
  XMP + L-glutamine + ATP + H2O = GMP + L-glutamate + AMP + diphosphate + 2 H(+) [RHEA:11680]
